EMBL GEMs Marinobacter antarcticus CGMCC 1 10835: TCA cycle
Organism: Marinobacter antarcticus CGMCC 1 10835
3 reactions and 4 genes.
The model file names no subsystems; reactions are grouped by the subsystem or pathway that their identifiers have in BiGG, VMH, KEGG or MetaCyc, so a group may be only a fragment of its pathway.

- ATP + Bicarbonate + Pyruvate → ADP + H+ + Oxaloacetate + Phosphate in the cytosol. Pyruvate carboxylase (EC 6.4.1.1), encoded by WP_072796660.1.
- NAD+ + Dihydrolipoamide → H+ + NADH + Lipoamide in the cytosol. Pyruvate dehydrogenase (dihydrolipoamide dehydrogenase) reversible (EC 1.8.1.4), encoded by WP_072795140.1 or WP_072798263.1.
- 2-Oxoglutarate + H+ + Lipoamide ⇌ CO2 + S Succinyldihydrolipoamide in the cytosol. Oxoglutarate dehydrogenase (lipoamide) (EC 1.2.4.2), encoded by WP_072798259.1.

Genes: WP_072798259.1, WP_072796660.1, WP_072795140.1, WP_072798263.1